Organism: Novosphingobium aerophilum. Proteins placed by automatic annotation (unreviewed entries).

Sub-pathway: AMP from ADP
Step 1 of 1: adenylate kinase (EC 2.7.4.3). Genes: adk (H7F49_04405, A0A7X1F5W1)
  AMP + ATP = 2 ADP [RHEA:12973]

Sub-pathway: AMP from adenine
Step 1 of 1: adenine phosphoribosyltransferase (EC 2.4.2.7). Genes: apt (H7F49_08855, A0A7X1F7J1)
  AMP + diphosphate = 5-phospho-alpha-D-ribose 1-diphosphate + adenine [RHEA:16609]

Pathway: AMP biosynthesis via salvage pathway (purine metabolism) in Novosphingobium aerophilum.
